# Biotin metabolism - Thermospira aquatica
KEGG pathway taqu00780
Organism: Thermospira aquatica (Prokaryotes > Bacteria > Spirochaetota > Thermospira)
Derived from the reference map by orthology, which does not show that the pathway is active here.
Only part of this genome's gene assignments is listed here.
Class: Metabolism > Metabolism of cofactors and vitamins

Biotin (vitamin H or vitamin B7) is the essential cofactor of biotin-dependent carboxylases, such as pyruvate carboxylase and acetyl-CoA carboxylase. Mammals cannot synthesize biotin, while in bacteria, fungi, and plants it is synthesized from pimelate thioester through different pathways. In E. coli and many organisms, pimelate thioester is derived from malonyl-ACP. The pathway starts with the methylation to malonyl-ACP methyl ester, followed by the fatty acid chain elongation cycle to form pimeloyl-ACP methyl ester, which is then demethylated to form pimeloyl-ACP. Pimeloyl-ACP is converted to biotin through the final four steps in the biotin bicyclic ring assembly, which are conserved among biotin-producing organisms. In B. subtilis, biotin is derived from pimeloyl-ACP formed by oxidative cleavage of long-chain acyl-ACPs. Some bacteria synthesize biotin from pimeloyl-CoA derived from pimelate. Biotin is covalently attached to biotin-dependent carboxylase by biotin protein ligase, also known as holocarboxylase synthase in mammals, to form an active holocarboxylase. After degradation of the biotinylated carboxylase into biocytin, it is further degraded by biotinidase to release free biotin, which is recycled in holocarboxylase synthesis. Biotin is catabolized by beta-oxidation of the valeric acid side chain or oxidation of sulfur in the heterocyclic ring.

Pimeloyl-ACP biosynthesis, BioC-BioH pathway, malonyl-ACP => pimeloyl-ACP (module M00572, partly present)
1) Malonyl-[acyl-carrier protein] => Malonyl-[acp] methyl ester. Reaction R09543.
2) Malonyl-[acp] methyl ester => 3-Ketoglutaryl-[acp] methyl ester. Malonyl-[acp] methyl ester + Malonyl-[acyl-carrier protein] <=> 3-Ketoglutaryl-[acp] methyl ester + CO2 + Acyl-carrier protein (R10115, EC 2.3.1.179). Catalysed by 3-oxoacyl-[acyl-carrier-protein] synthase II: fabF (KDW03_00065).
3) 3-Ketoglutaryl-[acp] methyl ester => 3-Hydroxyglutaryl-[acp] methyl ester. 3-Ketoglutaryl-[acp] methyl ester + NADPH + H+ <=> 3-Hydroxyglutaryl-[acp] methyl ester + NADP+ (R10116, EC 1.1.1.100). Catalysed by 3-oxoacyl-[acyl-carrier protein] reductase: fabG (KDW03_00070).
4) 3-Hydroxyglutaryl-[acp] methyl ester => Enoylglutaryl-[acp] methyl ester. 3-Hydroxyglutaryl-[acp] methyl ester <=> Enoylglutaryl-[acp] methyl ester + H2O (R10117, EC 4.2.1.59). Catalysed by 3-hydroxyacyl-[acyl-carrier-protein] dehydratase: fabZ (KDW03_06485).
5) Enoylglutaryl-[acp] methyl ester => Glutaryl-[acp] methyl ester. Reaction R10118.
6) Glutaryl-[acp] methyl ester => 3-Ketopimeloyl-[acp] methyl ester. Glutaryl-[acp] methyl ester + Malonyl-[acyl-carrier protein] <=> 3-Ketopimeloyl-[acp] methyl ester + CO2 + Acyl-carrier protein (R10119, EC 2.3.1.179). Catalysed by 3-oxoacyl-[acyl-carrier-protein] synthase II: fabF.
7) 3-Ketopimeloyl-[acp] methyl ester => 3-Hydroxypimeloyl-[acp] methyl ester. 3-Ketopimeloyl-[acp] methyl ester + NADPH + H+ <=> 3-Hydroxypimeloyl-[acp] methyl ester + NADP+ (R10120, EC 1.1.1.100). Catalysed by 3-oxoacyl-[acyl-carrier protein] reductase: fabG.
8) 3-Hydroxypimeloyl-[acp] methyl ester => Enoylpimeloyl-[acp] methyl ester. 3-Hydroxypimeloyl-[acp] methyl ester <=> Enoylpimeloyl-[acp] methyl ester + H2O (R10121, EC 4.2.1.59). Catalysed by 3-hydroxyacyl-[acyl-carrier-protein] dehydratase: fabZ.
9) Enoylpimeloyl-[acp] methyl ester => Pimeloyl-[acyl-carrier protein] methyl ester. Reaction R10122.
10) Pimeloyl-[acyl-carrier protein] methyl ester => Pimeloyl-[acyl-carrier protein]. Reaction R09725.

Further reactions
Dethiobiotin => Biotin. Dethiobiotin + Sulfur donor + 2 S-Adenosyl-L-methionine + 2 e- + 2 H+ <=> Biotin + 2 L-Methionine + 2 5'-Deoxyadenosine (R01078, EC 2.8.1.6). Catalysed by biotin synthase: bioB (KDW03_06830), hydE (KDW03_08630).
